Phosphatidylethanolamine biosynthesis in Penicillium griseofulvum

Class: Phospholipid metabolism. Proteins placed by automatic annotation (unreviewed entries).

Sub-pathway: phosphatidylethanolamine from CDP-diacylglycerol
Step 1 of 2: CDP-diacylglycerol--serine O-phosphatidyltransferase (EC 2.7.8.8). Genes: PGRI_001070 (A0A135LVQ6)
  a CDP-1,2-diacyl-sn-glycerol + L-serine = a 1,2-diacyl-sn-glycero-3-phospho-L-serine + CMP + H(+) [RHEA:16913]
Step 2 of 2: phosphatidylserine decarboxylase (EC 4.1.1.65). Genes: PSD1 (PGRI_052120, A0A135LBL4), PSD2 (PGRI_054960, A0A135LCN3)
  a 1,2-diacyl-sn-glycero-3-phospho-L-serine + H(+) = a 1,2-diacyl-sn-glycero-3-phosphoethanolamine + CO2 [RHEA:20828]

Not placed at a step:
Other members. Genes: PGRI_019790 (A0A135LGM4), PGRI_086170 (A0A135LTM7)
